RNA biosynthesis > transcriptional regulation > C2C2 transcription factor superfamily > transcription factor (BBX-DBB)
Triticum aestivum, MapMan bin assignment (PLAZA 5.0)

Identifier: 15.5.1.1
Parent bin: RNA biosynthesis > transcriptional regulation > C2C2 transcription factor superfamily

Genes assigned to this bin (28):
- LOC123157956 (B-box zinc finger protein 20)
- LOC123185783 (B-box zinc finger protein 20)
- LOC123104513 (B-box zinc finger protein 18)
- LOC123134349 (B-box zinc finger protein 20)
- LOC123077691 (B-box zinc finger protein 22)
- LOC123041721 (B-box zinc finger protein 20)
- LOC123130725 (B-box zinc finger protein 21)
- LOC123144758 (B-box zinc finger protein 25)
- LOC123141320 (B-box zinc finger protein 22)
- LOC123132441 (B-box zinc finger protein 22)
- LOC123127650 (B-box zinc finger protein 25)
- LOC123141576 (B-box zinc finger protein 20)
- LOC123122278 (B-box zinc finger protein 18)
- LOC123166513 (B-box zinc finger protein 20)
- LOC123054051 (B-box zinc finger protein 20)
- LOC123152083 (B-box zinc finger protein 20)
- LOC123053742 (B-box zinc finger protein 24)
- LOC123157078 (B-box zinc finger protein 22)
- LOC123149636 (B-box zinc finger protein 22)
- LOC123137411 (B-box zinc finger protein 25)
- LOC123060604 (B-box zinc finger protein 22)
- LOC123045867 (B-box zinc finger protein 24)
- LOC123133939 (B-box zinc finger protein 22)
- LOC123164740 (B-box zinc finger protein 22)
- LOC123112797 (B-box zinc finger protein 18)
- LOC123069169 (B-box zinc finger protein 22)
- LOC123189759 (B-box zinc finger protein 24)
- LOC100682429 (B-box zinc finger protein 24)
